Pentose phosphate pathway in Bacillus swezeyi

Class: Carbohydrate degradation. Proteins placed by automatic annotation (unreviewed entries).

Sub-pathway: D-glyceraldehyde 3-phosphate and beta-D-fructose 6-phosphate from D-ribose 5-phosphate and D-xylulose 5-phosphate (non-oxidative stage)
Step 2 of 3: transaldolase (EC 2.2.1.2). Genes: tal (BW143_03120, A0A1R1QWL2)
  D-sedoheptulose 7-phosphate + D-glyceraldehyde 3-phosphate = D-erythrose 4-phosphate + beta-D-fructose 6-phosphate [RHEA:17053]

Sub-pathway: D-ribulose 5-phosphate from D-glucose 6-phosphate (oxidative stage)
Step 1 of 3: glucose-6-phosphate dehydrogenase (NADP(+)) (EC 1.1.1.49); glucose-6-phosphate dehydrogenase [NAD(P)(+)] (EC 1.1.1.363). Genes: zwf (BW143_13510, A0A1R1RUG6)
  D-glucose 6-phosphate + NADP(+) = 6-phospho-D-glucono-1,5-lactone + NADPH + H(+) [RHEA:15841]
Step 3 of 3: phosphogluconate dehydrogenase (NADP(+)-dependent, decarboxylating) (EC 1.1.1.44). Genes: BW143_19230 (A0A1R1RTZ5), BW143_07560 (A0A1R1S1W1)
  6-phospho-D-gluconate + NADP(+) = D-ribulose 5-phosphate + CO2 + NADPH [RHEA:10116]
